Selenocysteinyl-tRNA(Sec) biosynthesis in Drosophila guanche

Class: Aminoacyl-tRNA biosynthesis. Proteins placed by automatic annotation (unreviewed entries).

Sub-pathway: selenocysteinyl-tRNA(Sec) from L-seryl-tRNA(Sec) (archaeal/eukaryal route)
Step 2 of 2: O-phospho-L-seryl-tRNA(Sec):L-selenocysteinyl-tRNA synthase (EC 2.9.1.2). Genes: DGUA_6G017919 (A0A3B0JQC0)
  O-phospho-L-seryl-tRNA(Sec) + selenophosphate + H2O = L-selenocysteinyl-tRNA(Sec) + 2 phosphate [RHEA:25041]
